Gut microbiome atlas model msp_1818: Reactions with no subsystem (part 2 of 3)
Organism: unclassified Saccharopolyspora (metagenomic species pangenome msp_1818)
660 reactions.

208. Lysophospholipase L1 (2-acylglycerophosphoglycerol, n-C18:0) (periplasm), EC 3.1.1.5
   H2O + 1-Acyl-sn-glycero-3-phosphoglycerol octadecanoyl -> H+ + ocdca + Glycerophosphoglycerol  (cytosol)

209. Lysophospholipase L1 (2-acylglycerophosphoethanolamine, n-C18:1) (periplasm), EC 3.1.1.5
   H2O + L-2-Lysophosphatidylethanolamine -> H+ + Glycerophosphoethanolamine + octadecenoate  (cytosol)

210. 2-acyl-glycerophospho-glycerol acyltransferase (n-C18:1), EC 2.3.1.40
   ATP + H+ + octadecenoate + 2-Acyl-sn-glycero-3-phosphoglycerol octadec-11-enoyl -> PPi + AMP + Phosphatidylglycerol dioctadec-11-enoyl  (cytosol)

211. cyclopropane fatty acid synthase (Phosphatidylglycerol, n-C18:0), EC 2.1.1.79
   2 S-Adenosyl-L-methionine + Phosphatidylglycerol dioctadec-11-enoyl -> 2 S-Adenosyl-homocysteine + 2 H+ + cyclopropane phosphatidylglycerol dioctadec-11,12-cyclo-anoyl  (cytosol)

212. Phospholipase A2 (phosphatidylglycerol, n-C18:1) (periplasm), EC 3.1.1.4
   H2O + Phosphatidylglycerol dioctadec-11-enoyl -> H+ + octadecenoate + 1-Acyl-sn-glycero-3-phosphoglycerol octadec-11-enoyl  (cytosol)

213. fatty-acid-CoA ligase (octadecenoate transport via vectoral Co-A coupling), EC 6.2.1.3
   ATP + CoA + H+ + octadecenoate -> PPi + AMP + Octadecenoyl-CoA  (cytosol)

214. Oleoyl-CoA desaturase (n-C18:1CoA -> n-C18:2CoA), EC 1.14.19.1
   NADPH + O2 + H+ + Octadecenoyl-CoA -> 2 H2O + NADP + Octadecynoyl-CoA  (cytosol)

215. Lysophospholipase L1 (2-acylglycerophosphoglycerol, n-C18:1) (periplasm), EC 3.1.1.5
   H2O + 1-Acyl-sn-glycero-3-phosphoglycerol octadec-11-enoyl -> H+ + Glycerophosphoglycerol + octadecenoate  (cytosol)

216. Lysophospholipase L1 (2-acylglycerophosphotidate, n-C18:1) (periplasm), EC 3.1.1.5
   H2O + 1-octadec-11-enoyl-sn-glycerol 3-phosphate -> H+ + Glycerol-3-phosphate + octadecenoate  (cytosol)

217. Phospholipase A2 (phosphatidate, n-C16:1) (periplasm), EC 3.1.1.4
   H2O + 1,2-dihexadec-9-enoyl-sn-glycerol 3-phosphate -> H+ + hexadecenoate + 1-hexadec-9-enoyl-sn-glycerol 3-phosphate  (cytosol)

218. 2-acyl-glycerophospho-ethanolamine acyltransferase (n-C16:1), EC 2.3.1.40
   ATP + H+ + hexadecenoate + 2-Acyl-sn-glycero-3-phosphoethanolamine hexadec-9-enoyl -> PPi + AMP + phosphatidylethanolamine dihexadec-9enoyl  (cytosol)

219. cyclopropane fatty acid synthase (Phosphatidylethanolamine, n-C16:0), EC 2.1.1.79
   2 S-Adenosyl-L-methionine + phosphatidylethanolamine dihexadec-9enoyl -> 2 S-Adenosyl-homocysteine + 3 H+ + cyclopropane phosphatidylethanolamine dihexadec-9,10-cyclo-anoyl  (cytosol)

220. Phospholipase A2 (phosphatidylethanolamine, n-C16:1) (periplasm), EC 3.1.1.4
   H2O + phosphatidylethanolamine dihexadec-9enoyl -> H+ + hexadecenoate + 1-Acyl-sn-glycero-3-phosphoethanolamine hexadec-9-enoyl  (cytosol)

221. 2-acyl-glycerophospho-glycerol acyltransferase (n-C16:1), EC 2.3.1.40
   ATP + H+ + hexadecenoate + 2-Acyl-sn-glycero-3-phosphoglycerol hexadec-9-enoyl -> PPi + AMP + Phosphatidylglycerol dihexadec-9-enoyl  (cytosol)

222. cyclopropane fatty acid synthase (Phosphatidylglycerol, n-C16:0), EC 2.1.1.79
   2 S-Adenosyl-L-methionine + Phosphatidylglycerol dihexadec-9-enoyl -> 2 S-Adenosyl-homocysteine + 2 H+ + cyclopropane phosphatidylglycerol dihexadec-9,10-cyclo-anoyl  (cytosol)

223. Phospholipase A2 (phosphatidylglycerol, n-C16:1) (periplasm), EC 3.1.1.4
   H2O + Phosphatidylglycerol dihexadec-9-enoyl -> H+ + hexadecenoate + 1-Acyl-sn-glycero-3-phosphoglycerol hexadec-9-enoyl  (cytosol)

224. fatty-acid-CoA ligase (hexadecenoate transport via vectoral Co-A coupling), EC 6.2.1.3
   ATP + CoA + H+ + hexadecenoate -> PPi + AMP + Hexadecenoyl-CoA  (cytosol)

225. Lysophospholipase L1 (2-acylglycerophosphoglycerol, n-C16:1) (periplasm), EC 3.1.1.5
   H2O + 1-Acyl-sn-glycero-3-phosphoglycerol hexadec-9-enoyl -> H+ + Glycerophosphoglycerol + hexadecenoate  (cytosol)

226. Lysophospholipase L1 (2-acylglycerophosphoethanolamine, n-C16:1) (periplasm), EC 3.1.1.5
   H2O + 1-Acyl-sn-glycero-3-phosphoethanolamine hexadec-9-enoyl -> H+ + Glycerophosphoethanolamine + hexadecenoate  (cytosol)

227. Lysophospholipase L1 (2-acylglycerophosphotidate, n-C16:1) (periplasm), EC 3.1.1.5
   H2O + 1-hexadec-9-enoyl-sn-glycerol 3-phosphate -> H+ + Glycerol-3-phosphate + hexadecenoate  (cytosol)

228. Phospholipase A2 (phosphatidate, n-C14:1) (periplasm), EC 3.1.1.4
   H2O + 1,2-ditetradec-7-enoyl-sn-glycerol 3-phosphate -> H+ + tetradecenoate + 1-tetradec-7-enoyl-sn-glycerol 3-phosphate  (cytosol)

229. 2-acyl-glycerophospho-ethanolamine acyltransferase (n-C14:1), EC 2.3.1.40
   ATP + H+ + tetradecenoate + 2-Acyl-sn-glycero-3-phosphoethanolamine tetradec-7-enoyl -> PPi + AMP + phosphatidylethanolamine ditetradec-7-enoyl  (cytosol)

230. Phospholipase A2 (phosphatidylethanolamine, n-C14:1) (periplasm), EC 3.1.1.4
   H2O + phosphatidylethanolamine ditetradec-7-enoyl -> H+ + tetradecenoate + 1-Acyl-sn-glycero-3-phosphoethanolamine tetradec-7-enoyl  (cytosol)

231. 2-acyl-glycerophospho-glycerol acyltransferase (n-C14:1), EC 2.3.1.40
   ATP + H+ + tetradecenoate + 2-Acyl-sn-glycero-3-phosphoglycerol tetradec-7-enoyl -> PPi + AMP + Phosphatidylglycerol ditetradec-7-enoyl  (cytosol)

232. Phospholipase A2 (phosphatidylglycerol, n-C14:1) (periplasm), EC 3.1.1.4
   H2O + Phosphatidylglycerol ditetradec-7-enoyl -> H+ + tetradecenoate + 1-Acyl-sn-glycero-3-phosphoglycerol tetradec-7-enoyl  (cytosol)

233. fatty-acid-CoA ligase (tetradecenoate transport via vectoral Co-A coupling), EC 6.2.1.3
   ATP + CoA + H+ + tetradecenoate -> PPi + AMP + Tetradecenoyl-CoA  (cytosol)

234. tetradecenoyl-coa cis-trans isomerization, EC 5.3.3.8
   Tetradecenoyl-CoA <-> (2E)-Tetradecenoyl-CoA  (cytosol)

235. Lysophospholipase L1 (2-acylglycerophosphoglycerol, n-C14:1) (periplasm), EC 3.1.1.5
   H2O + 1-Acyl-sn-glycero-3-phosphoglycerol tetradec-7-enoyl -> H+ + Glycerophosphoglycerol + tetradecenoate  (cytosol)

236. Lysophospholipase L1 (2-acylglycerophosphoethanolamine, n-C14:1) (periplasm), EC 3.1.1.5
   H2O + 1-Acyl-sn-glycero-3-phosphoethanolamine tetradec-7-enoyl -> H+ + Glycerophosphoethanolamine + tetradecenoate  (cytosol)

237. Lysophospholipase L1 (2-acylglycerophosphotidate, n-C14:1) (periplasm), EC 3.1.1.5
   H2O + 1-tetradec-7-enoyl-sn-glycerol 3-phosphate -> H+ + Glycerol-3-phosphate + tetradecenoate  (cytosol)

238. Phospholipase A2 (phosphatidate, n-C14:0) (periplasm), EC 3.1.1.4
   H2O + 1,2-ditetradecanoyl-sn-glycerol 3-phosphate -> H+ + Myristic acid + 1-tetradecanoyl-sn-glycerol 3-phosphate  (cytosol)

239. 2-acyl-glycerophospho-ethanolamine acyltransferase (n-C14:0), EC 2.3.1.40
   ATP + H+ + Myristic acid + 2-Acyl-sn-glycero-3-phosphoethanolamine tetradecanoyl -> PPi + AMP + phosphatidylethanolamine ditetradecanoyl  (cytosol)

240. Phospholipase A2 (phosphatidylethanolamine, n-C14:0) (periplasm), EC 3.1.1.4
   H2O + phosphatidylethanolamine ditetradecanoyl -> H+ + Myristic acid + 1-Acyl-sn-glycero-3-phosphoethanolamine tetradecanoyl  (cytosol)

241. 2-acyl-glycerophospho-glycerol acyltransferase (n-C14:0), EC 2.3.1.40
   ATP + H+ + Myristic acid + 2-Acyl-sn-glycero-3-phosphoglycerol tetradecanoyl -> PPi + AMP + Phosphatidylglycerol ditetradecanoyl  (cytosol)

242. Phospholipase A2 (phosphatidylglycerol, n-C14:0) (periplasm), EC 3.1.1.4
   H2O + Phosphatidylglycerol ditetradecanoyl -> H+ + Myristic acid + 1-Acyl-sn-glycero-3-phosphoglycerol tetradecanoyl  (cytosol)

243. Lysophospholipase L1 (2-acylglycerophosphoglycerol, n-C14:0) (periplasm), EC 3.1.1.5
   H2O + 1-Acyl-sn-glycero-3-phosphoglycerol tetradecanoyl -> H+ + Glycerophosphoglycerol + Myristic acid  (cytosol)

244. Lysophospholipase L1 (2-acylglycerophosphoethanolamine, n-C14:0) (periplasm), EC 3.1.1.5
   H2O + 1-Acyl-sn-glycero-3-phosphoethanolamine tetradecanoyl -> H+ + Glycerophosphoethanolamine + Myristic acid  (cytosol)

245. Lysophospholipase L1 (2-acylglycerophosphotidate, n-C14:0) (periplasm), EC 3.1.1.5
   H2O + 1-tetradecanoyl-sn-glycerol 3-phosphate -> H+ + Glycerol-3-phosphate + Myristic acid  (cytosol)

246. myristoyl-1-acylglycerol-3-phosphate O-acyltransferase, EC 2.3.1.51
   Myristoyl-CoA + 1-tetradecanoyl-sn-glycerol 3-phosphate -> CoA + 1,2-ditetradecanoyl-sn-glycerol 3-phosphate  (cytosol)

247. Lysophospholipase L1 (2-acylglycerophosphoglycerol, n-C16:0) (periplasm), EC 3.1.1.5
   H2O + 1-Acyl-sn-glycero-3-phosphoglycerol hexadecanoyl -> H+ + Palmitate + Glycerophosphoglycerol  (cytosol)

248. Lysophospholipase L1 (2-acylglycerophosphoethanolamine, n-C16:0) (periplasm), EC 3.1.1.5
   H2O + 1-Acyl-sn-glycero-3-phosphoethanolamine hexadecanoyl -> H+ + Palmitate + Glycerophosphoethanolamine  (cytosol)

249. Lysophospholipase L1 (2-acylglycerophosphotidate, n-C16:0) (periplasm), EC 3.1.1.5
   H2O + 1-hexadecanoyl-sn-glycerol 3-phosphate -> H+ + Glycerol-3-phosphate + Palmitate  (cytosol)

250. Myristicoyl-CoA desaturase (n-C14:0CoA -> n-C14:1CoA), EC 1.14.19.1
   NADPH + O2 + H+ + Myristoyl-CoA -> 2 H2O + NADP + Tetradecenoyl-CoA  (cytosol)

251. biotin-carboxyl-carrier-protein:carbon-dioxide ligase (ADP-forming), EC 6.3.4.14
   ATP + H2CO3 + Holo-[carboxylase] <-> ADP + Phosphate + H+ + Carboxybiotin-carboxyl-carrier protein  (cytosol)

252. 10-Formyltetrahydrofolate:L-glutamate ligase (ADP-forming), EC 6.3.2.12, 6.3.2.17
   ATP + L-Glutamate + 10-Formyltetrahydrofolate -> ADP + Phosphate + H+ + 10-Formyl-THF-L-glutamate  (cytosol)

253. 10-Formyltetrahydrofolyl L-glutamate:L-glutamate gamma-ligase, EC 6.3.2.17
   ATP + L-Glutamate + 10-Formyl-THF-L-glutamate -> ADP + Phosphate + H+ + 10-Formyl-THF-polyglutamate  (cytosol)

254. 4-Hydroxy-L-glutamate:2-oxoglutarate aminotransferase, EC 2.6.1.23, 2.6.1.1
   2-Oxoglutarate + 4-Hydroxy-L-glutamate <-> L-Glutamate + 4-Hydroxy-2-oxoglutarate  (cytosol)

255. phytanoyl-CoA, 2-oxoglutarate:oxygen oxidoreductase, EC 1.14.11.18
   O2 + 2-Oxoglutarate + Phytanoyl-CoA -> CO2 + Succinate + 2-Hydroxyphytanoyl-CoA  (cytosol)

256. succinyl-CoA:3-hydroxy-3-methylglutarate CoA-transferase, EC 2.8.3.13
   Succinyl-CoA + Meglutol <-> Succinate + HMG-CoA  (cytosol)

257. Oxalosuccinate:NADP+ oxidoreductase (decarboxylating), EC 1.1.1.42
   NADPH + CO2 + 2-Oxoglutarate -> NADP + 2 H+ + Oxalosuccinate  (cytosol)

258. 2-oxoglutarate synthase (rev), EC 1.2.7.3
   CO2 + H+ + Succinyl-CoA + Reducedferredoxin <-> CoA + 2-Oxoglutarate + Oxidizedferredoxin  (cytosol)

259. rxn11732, EC 1.1.1.95
   NADH + 2-Oxoglutarate + H+ -> NAD + 2-Hydroxyglutarate  (cytosol)

260. Ferredoxin:NADP+ oxidoreductase, EC 1.18.1.2
   NADP + H+ + Reducedferredoxin <-> NADPH + Oxidizedferredoxin  (cytosol)

261. Ferredoxin:NAD oxidoreductase, EC 1.18.1.3
   NADH + Oxidizedferredoxin -> NAD + H+ + Reducedferredoxin  (cytosol)

262. Hydrogen-sulfide:ferredoxin oxidoreductase, EC 1.8.7.1
   3 H2O + Selenide + 6 Oxidizedferredoxin <-> 6 H+ + Selenite + 6 Reducedferredoxin  (cytosol)

263. peptide-L-methionine:thioredoxin-disulfide S-oxidoreductase, EC 1.8.4.11
   H2O + trdox + Peptide-L-methionine <-> trdrd + Peptide-L-methionine (S)-S-oxide  (cytosol)

264. cysteine synthase (Thiosulfate), EC 4.2.99.8, 2.5.1.47, 2.5.1.49
   H2S2O3 + O-Acetyl-L-serine + trdrd -> Acetate + Sulfite + L-Cysteine + trdox  (cytosol)

265. peptide-methionine:thioredoxin-disulfide S-oxidoreductase, EC 1.8.4.12
   H2O + trdox + Peptide-L-methionine <-> trdrd + Peptide-L-methionine (R)-S-oxide  (cytosol)

266. 2'-Deoxyribonucleoside diphosphate:oxidized-thioredoxin, EC 1.17.4.1
   trdrd + Ribonucleoside diphosphate -> H2O + 2'-Deoxyribonucleoside diphosphate + trdox  (cytosol)

267. D-Galactose:NAD+ 1-oxidoreductase, EC 1.1.1.21
   NADH + Dulcose -> NAD + 3 H+ + Galactose  (cytosol)

268. aldose-1-epimerase, EC 5.1.3.3
   beta D-Galactose <-> Galactose  (cytosol)

269. D-Galactose:NADP+ 1-oxidoreductase, EC 1.1.1.21
   NADPH + Dulcose -> NADP + 3 H+ + Galactose  (cytosol)

270. sn-Glycero-3-phospho-1-inositol glycerophosphohydrolase, EC 3.1.4.44, 3.1.4.46
   H2O + sn-glycero-3-Phospho-1-inositol -> Glycerol-3-phosphate + L-Inositol  (cytosol)

271. Phenol sulfate sulfohydrolase, EC 3.1.6.1
   H2O + Arylsulfate -> Sulfate + H+ + Phenol  (cytosol)

272. Sulfate adenyltransferase, EC 2.7.7.4
   H2O + ATP + GTP + Sulfate -> Phosphate + PPi + GDP + APS  (cytosol)

273. S-(5-deoxy-D-ribos-5-yl)-L-homocysteine homocysteine-lyase, EC 4.4.1.21
   H2O + S-Ribosylhomocysteine -> D-Ribose + Homocysteine  (cytosol)

274. N-D-ribosylpurine ribohydrolase, EC 3.2.2.1
   H2O + Nebularine <-> D-Ribose + Purine  (cytosol)

275. citrate hydro-lyase, EC 4.2.1.3
   Citrate <-> Isocitrate  (cytosol)

276. alpha-D-Glucosiduronate glucuronohydrolase, EC 3.2.1.139
   H2O + alpha-D-Glucuronoside -> Alcohol + Glucuronate  (cytosol)

277. Bilirubin beta-diglucuronide glucuronosohydrolase, EC 1.-.-.-, 3.2.1.31
   2 H2O + 6 H+ + Bilirubin-bisglucuronoside + Donor <-> 2 Glucuronate + D-Urobilinogen + Oxidized donor  (cytosol)

278. donor:hydrogen-peroxide oxidoreductase, EC 1.11.1.7, 1.11.1.16
   H2O2 + Donor <-> 2 H2O + Oxidized donor  (cytosol)

279. Lactose 6-phosphate galactohydrolase, EC 3.2.1.23
   H2O + Lactose-6-phosphate -> Phosphate + H+ + LACT  (cytosol)

280. Lactose galactohydrolase, EC 3.2.1.108, 3.2.1.23
   H2O + LACT -> D-Glucose + Galactose  (cytosol)

281. 3beta-Hydroxyandrost-5-en-17-one:NADP+ 3-oxidoreductase, EC 1.1.1.145, 5.3.3.1
   NADP + DHA <-> NADPH + H+ + Androstenedione  (cytosol)

282. rxn01340, EC 1.14.14.1
   NADPH + O2 + H+ + Androstenedione -> H2O + NADP + 19-Hydroxyandrostenedione  (cytosol)

283. 3-Hydroxy-2-methylpropanoate:NAD+ oxidoreductase, EC 1.1.1.31, 1.1.1.35
   NADH + H+ + 3-Oxo-2-methylpropanoate -> NAD + 3-Hydroxyisobutyrate  (cytosol)

284. UDPglucose:sterol 3-O-beta-D-glucosyltransferase, EC 2.4.1.173
   UDP-glucose + Sterol <-> UDP + Sterol 3-beta-D-glucoside  (cytosol)

285. Pyrimidine-5'-nucleotide phosphoribo(deoxyribo)hydrolase, EC 3.2.2.10
   H2O + Pyrimidine 5'-nucleotide -> 3 H+ + ribose-5-phosphate + Pyrimidine  (cytosol)

286. N-D-Ribosylpyrimidine ribohydrolase, EC 3.2.2.8
   H2O + N-D-Ribosylpyrimidine -> H+ + D-Ribose + Pyrimidine  (cytosol)

287. N-Acyl-D-aspartate amidohydrolase, EC 3.5.1.83
   H2O + N-Acyl-D-aspartate -> Carboxylic acid + D-Aspartate  (cytosol)

288. Pregnenolone:NADP+ 3-oxidoreductase, EC 1.1.1.145, 5.3.3.1
   NADP + Pregnenolone <-> NADPH + H+ + Progesterone  (cytosol)

289. ATP:streptomycin 3''-adenylyltransferase, EC 2.7.7.47
   ATP + Streptomycin -> PPi + 3''-Adenylylstreptomycin  (cytosol)

290. Shikimate:NADP+ 5-oxidoreductase, EC 1.1.1.25
   NADPH + H+ + 5-Dehydroshikimate -> NADP + Shikimate  (cytosol)

291. Testosterone delta5-delat4-isomerase, EC 1.1.1.145, 5.3.3.1
   NADPH + H+ + Testosterone <-> NADP + Androstenediol  (cytosol)

292. rxn01811, EC 1.14.14.1
   NADPH + O2 + H+ + Testosterone -> H2O + NADP + 19-Hydroxytestosterone  (cytosol)

293. NG,NG-Dimethyl-L-arginine dimethylamidohydrolase, EC 3.5.3.18
   H2O + NG,NG-Dimethyl-L-arginine -> Citrulline + (CH3)2NH  (cytosol)

294. Lactaldehyde:NAD+ 1-oxidoreductase, EC 1.1.1.21
   NADH + H+ + 2-Oxopropanal -> NAD + Lactaldehyde  (cytosol)

295. Hydorogen-peroxide:hydrogen-peroxide oxidoreductase, EC 1.11.1.6
   3 O2 + 2 3-Hydroxyanthranilate -> 3 H2O2 + Cinnavalininate  (cytosol)

296. Cortisol delta5-delat4-isomerase, EC 1.1.1.145, 5.3.3.1
   NADPH + H+ + Cortisol <-> NADP + 11beta,17alpha,21-Trihydroxypregnenolone  (cytosol)

297. D-O-Phosphoserine phosphohydrolase, EC 3.1.3.3
   H2O + D-O-Phosphoserine -> Phosphate + H+ + D-Serine  (cytosol)

298. naphthalene,NADH:oxygen oxidoreductase (1,2-hydroxylating), EC 1.14.12.12
   NADH + O2 + H+ + Naphthalene -> NAD + trans-1,2-Dihydronaphthalene-1,2-diol  (cytosol)

299. 7,8-Dihydrobiopterin:NADP+ oxidoreductase, EC 1.1.1.153
   NADP + 7,8-Dihydrobiopterin <-> NADPH + H+ + Sepiapterin  (cytosol)

300. dTDPglucose 4-epimerase, EC 5.1.3.2
   dTDPglucose <-> dTDP-galactose  (cytosol)

301. 2-Acetolactate methylmutase, EC 5.4.99.3, 1.1.1.86
   2-Oxo-3-hydroxyisovalerate -> ALCTT  (cytosol)

302. 3'-Ribonucleotide phosphohydrolase, EC 3.1.3.6
   H2O + 3'-Ribonucleotide -> Phosphate + H+ + Ribonucleoside  (cytosol)

303. 2,5-Dihydroxypyridine:oxygen 5,6-oxidoreductase, EC 1.13.11.9
   H2O + O2 + 2,5-Dihydroxypyridine -> Formate + 2 H+ + Maleamate  (cytosol)

304. Formyl-L-methionyl peptide amidohydrolase, EC 3.5.1.88
   H2O + Formyl-L-methionyl peptide <-> Formate + H+ + Methionyl peptide  (cytosol)

305. 3',5'-Cyclic-nucleotide 5'-nucleotidohydrolase, EC 3.1.4.17
   H2O + 3',5'-Cyclic nucleotide -> Nucleoside 5'-phosphate  (cytosol)

306. 17alpha-Hydroxypregnenolone:NADP+ 3-oxidoreductase, EC 1.1.1.145, 5.3.3.1
   NADP + 17alpha-Hydroxypregnenolone <-> NADPH + H+ + 17alpha-Hydroxyprogesterone  (cytosol)

307. 3-Hydroxy-2-methylpropanoyl-CoA hydrolase, EC 3.1.2.4
   H2O + 3-Hydroxyisobutyryl-CoA -> CoA + H+ + 3-Hydroxyisobutyrate  (cytosol)

308. 1-Palmitoylglycerol-3-phosphate:NADP+ oxidoreductase, EC 1.1.1.101
   NADPH + H+ + Palmitoylglycerone phosphate -> NADP + 1-Palmitoylglycerol 3-phosphate  (cytosol)

309. rxn02425
   H2O + L-methylmalonyl-CoA -> CoA + H+ + Methylmalonate  (cytosol)

310. Nucleoside-2',3'-cyclic-phosphate 3'-nucleotidohydrolase, EC 3.1.4.16
   H2O + 2',3'-Cyclic nucleotide -> Nucleoside 3'-phosphate  (cytosol)

311. 4-Cresol,NADPH:oxogen oxidoreductase (2-hydroxylating), EC 1.14.13.7
   NADPH + O2 + H+ + p-Cresol -> H2O + NADP + 3-Methylcatechol  (cytosol)

312. Galactosylglycerol galactohydrolase, EC 3.2.1.23
   H2O + Galactosylglycerol -> Glycerol + Galactose  (cytosol)

313. (S,S)-Butane-2,3-diol:NAD+ oxidoreductase, EC 1.1.1.76
   NAD + (S,S)-2,3-Butanediol <-> NADH + H+ + (S)-Acetoin  (cytosol)

314. L-Glutaminyl-peptide gamma-gluramyltransferase (cyclizing), EC 2.3.2.5
   H+ + L-Glutaminyl-peptide -> NH3 + 5-Oxoprolyl-peptide  (cytosol)

315. Penicillin amidohydrolase, EC 3.5.1.11
   H2O + Penicillin G <-> PACT + 6-Aminopenicillanate  (cytosol)

316. O-Succinylbenzoyl-CoA 1,4-dihydroxy-2-naphthoate-lyase, EC 4.1.3.36
   Succinylbenzoyl-CoA -> CoA + 1-4-Dihydroxy-2-naphthoate  (cytosol)

317. 21-Hydroxypregnenolone:NADP+ 3-oxidoreductase, EC 1.1.1.145, 5.3.3.1
   NADP + 21-Hydroxypregnenolone <-> NADPH + H+ + DOC  (cytosol)

318. Trihexosylceramide N-acetylhexosaminohydrolase, EC 3.2.1.52
   H2O + Globoside -> N-Acetyl-D-chondrosamine + Trihexosylceramide  (cytosol)

319. 3-Phospho-D-erythronate hydro-lyase, EC 4.2.1.11
   3-Phospho-D-erythronate <-> H2O + Phosphoenol-4-deoxy-3-tetrulosonate  (cytosol)

320. (S)-4-Amino-5-oxopentanoate:NADP+ 5-oxidoreductase, EC 1.2.1.41
   NADP + Phosphate + L-Glutamate1-semialdehyde <-> NADPH + L-Glutamyl 1-phosphate  (cytosol)

321. Androstan-3alpha,17beta-diol:NAD+ oxidoreductase, EC 1.1.1.53
   NADH + H+ + Androstanolone -> NAD + Androstan-3alpha,17beta-diol  (cytosol)

322. (9Z,11E,14Z)-(13S)-Hydroperoxyoctadeca-(9,11,14)-trienoate, EC 4.2.1.92
   2 H+ + 13(S)-HPOT <-> H2O + 13(S)-EOD  (cytosol)

323. UDPgalactose:beta-D-galactosyl-1,4-N-acetyl-D-glucosamine, EC 2.4.1.87
   UDP-galactose + N-Acetyllactosamine <-> UDP + alpha-D-Galactosyl-1,3-beta-D-galactosyl-1,4-N-acetyl-D-glucosamine  (cytosol)

324. rxn03129, EC 1.3.99.-
   FADH2 + 3alpha,7alpha-Dihydroxy-5beta-cholest-24-enoyl-CoA -> FAD + 3alpha,7alpha-Dihydroxy-5beta-cholestanoyl-CoA  (cytosol)

325. rxn03148, EC 1.3.99.-
   FADH2 + 3alpha,7alpha,12alpha-Trihydroxy-5beta-cholest-24-enoyl-CoA -> FAD + 3alpha,7alpha,12alpha-Trihydroxy-5beta-cholestanoyl-CoA  (cytosol)

326. UDPgalactose:beta-D-galactosyl-beta-1,4-N-acetyl-D-glucosaminyl-, EC 2.4.1.87
   UDP-galactose + beta-D-Galactosyl-beta-1,4-N-acetyl-D-glucosaminylglycopeptide <-> UDP + alpha-D-Galactosyl-1,3-D-galactosylbeta-1,4-N-acetyglucosaminyl- glycopeptide  (cytosol)

327. 16alpha-Hydroxyandrost-4-ene-3,17-dione delta5-delat4-isomerase, EC 1.1.1.145, 5.3.3.1
   NADPH + H+ + 4-Androsten-16alpha-ol-3,17-dione <-> NADP + 16alpha-Hydroxydehydroepiandrosterone  (cytosol)

328. 4a-hydroxytetrahydrobiopterin hydro-lyase, EC 4.2.1.96
   4a-Hydroxytetrahydrobiopterin <-> H2O + Dihydrobiopterin  (cytosol)

329. 11beta-Hydroxyandrost-4-ene-3,17-dione:NADP+ 11-oxidoreductase, EC 1.1.1.146
   NADH + H+ + Adrenosterone -> NAD + 4-Androsten-11beta-ol-3,17-dione  (cytosol)

330. ATP:L-methione S-adenosyltransferase, EC 2.5.1.6
   H2O + ATP + Selenomethionine <-> Phosphate + PPi + Se-Adenosylselenomethionine  (cytosol)

331. rxn03282, EC 1.1.1.1
   NAD + 5beta-Cholestane-3alpha,7alpha,26-triol <-> NADH + H+ + 3alpha,7alpha-Dihydroxy-5beta-cholestan-26-al  (cytosol)

332. 3alpha,7alpha-Dihydroxy-5beta-cholestan-26-al:NAD+ oxidoreductase, EC 1.2.1.3
   H2O + NAD + 3alpha,7alpha-Dihydroxy-5beta-cholestan-26-al -> NADH + 2 H+ + 3alpha,7alpha-Dihydroxy-5beta-cholestanate  (cytosol)

333. Propanoyl-CoA:acetyl-CoA C-acyltransferase, EC 2.3.1.16
   CoA + 3alpha,7alpha-Dihydroxy-5beta-24-oxocholestanoyl-CoA -> Propionyl-CoA + Chenodeoxyglycocholoyl-CoA  (cytosol)

334. Tetrahydrocorticosterone:NADP+ 11-oxidoreductase, EC 1.1.1.146
   NADH + H+ + 5beta-Pregnane-3alpha,21-diol-11,20-dione -> NAD + Tetrahydrocorticosterone  (cytosol)

335. 11-Deoxycortisol delta5-delat4-isomerase, EC 1.1.1.145, 5.3.3.1
   NADPH + H+ + Cortodoxone <-> NADP + 17alpha,21-Dihydroxypregnenolone  (cytosol)

336. ATP:adenylylsulfate 3'-phosphotransferase, EC 2.7.1.25
   ATP + Adenylylselenate <-> ADP + H+ + 3'-Phosphoadenylylselenate  (cytosol)

337. Bilirubin beta-diglucuronide glucuronosohydrolase, EC 3.2.1.31
   2 H2O + 4 H+ + Bilirubin-bisglucuronoside -> 2 Glucuronate + D-Urobilinogen  (cytosol)

338. Undecaprenyl-diphospho-N-acetylmuramoyl-(N-acetylglucosamine)-, EC 6.3.1.2
   ATP + NH3 + Undecaprenyl-diphospho-N-acetylmuramoyl--N-acetylglucosamine-L-ala-D-glu-meso-2-6-diaminopimeloyl-D-ala-D-ala -> ADP + Phosphate + H+ + Undecaprenyl-diphospho-N-acetylmuramoyl-(N-acetylglucosamine)-L-alanyl-D-glutaminyl-meso-2,6-diaminopimeloyl-D-alanyl-D-alanine  (cytosol)

339. Gal-beta1->3GalNAc-beta1->4Gal-beta1->4Glc-beta1->1'Cer, EC 3.2.1.23
   H2O + GA1 -> Galactose + GA2  (cytosol)

340. beta-D-Galactosyl-1,4-beta-D-glucosylceramide, EC 3.2.1.52
   H2O + GA2 -> N-Acetyl-D-chondrosamine + LacCer  (cytosol)

341. Acylneuraminyl hydrolase, EC 3.2.1.18
   H2O + GQ1 -> Neu5Ac + GT1b  (cytosol)

342. rxn03467, EC 3.2.1.18
   H2O + GT1b -> Neu5Ac + GD1b  (cytosol)

343. Mercaptoethanol:cyanide sulfurtransferase, EC 2.8.1.2
   HCN + Thioglycol <-> H+ + Ethanol + Thiocyanate  (cytosol)

344. rxn03548, EC 1.1.1.1
   trans-3-Chloro-2-propene-1-ol -> 2 H+ + 3-Chloroallyl aldehyde  (cytosol)

345. ADPglucose:sn-glycerol-3-phosphate 2-beta-D-glucosyltransferase, EC 1.2.1.3
   H2O + 3-Chloroallyl aldehyde -> 3 H+ + cis-3-Chloroacrylic acid  (cytosol)

346. rxn03549, EC 1.1.1.1
   cis-3-Chloro-2-propene-1-ol -> 2 H+ + 3-Chloroallyl aldehyde  (cytosol)

347. Parathion:oxygen oxidoreductase (RH-hydroxylating or -epoxidizing), EC 1.14.14.1
   H2O + DNTP -> H2S + Paraoxon  (cytosol)

348. 2-Hydroxy-5-methyl-cis,cis-muconic semialdehyde formylhydrolase, EC 3.7.1.9
   H2O + 2-Hydroxy-5-methyl-cis,cis-muconic semialdehyde -> Formate + H+ + 2-Oxohex-trans-4-enoate  (cytosol)

349. rxn03722, EC 1.14.12.12
   2 NADH + O2 + 2 Fluorene -> 2 NAD + 2 H+ + 2 9-Fluorenol  (cytosol)

350. rxn03725, EC 1.14.12.12
   O2 + 2 Ethylenzene -> 2 1-Phenylethanol  (cytosol)

351. rxn03726, EC 1.14.12.12
   NADH + O2 + H+ + 1-Phenylethanol -> 2 H2O + NAD + Acetophenone  (cytosol)

352. rxn06914, EC 1.14.12.12
   NADH + O2 + 3 H+ + 1-Phenylethanol -> 2 H2O + NAD + (S)-1-Phenylethanol  (cytosol)

353. trans-hexaprenyltranstransferase, EC 2.5.1.30
   Isopentenyldiphosphate + all-trans-Hexaprenyl diphosphate -> PPi + all-trans-Heptaprenyl diphosphate  (cytosol)

354. rxn12008, EC 2.5.1.-
   Isopentenyldiphosphate + all-trans-Heptaprenyl diphosphate -> PPi + Farnesylfarnesylgeraniol  (cytosol)

355. (E)-octaprenyl-diphosphate:isopentenyl-diphosphate, EC 2.5.1.11
   Isopentenyldiphosphate + Farnesylfarnesylgeraniol -> PPi + Solanesyl diphosphate  (cytosol)

356. (E)-nonaprenyl-diphosphate:isopentenyl-diphosphatenonaprenyltranstransferase, EC 2.5.1.-
   Isopentenyldiphosphate + Solanesyl diphosphate -> PPi + all trans Decaprenyl diphosphate  (cytosol)

357. di-trans,poly-cis-decaprenyl-diphosphate:isopentenyl-diphosphate, EC 2.5.1.31
   Isopentenyldiphosphate + all trans Decaprenyl diphosphate -> PPi + Bactoprenyl diphosphate  (cytosol)

358. murein polymerizing transglycosylase 2 (three linked units)
   Undecaprenyl-diphospho-N-acetylmuramoyl--N-acetylglucosamine-L-ala-D-glu-meso-2-6-diaminopimeloyl-D-ala-D-ala + two linked disacharide pentapeptide murein units (uncrosslinked, middle of chain) <-> Bactoprenyl diphosphate + three linked disacharide pentapeptide murein units (uncrosslinked, middle of chain)  (cytosol)

359. murein crosslinking transpeptidase 1A:(A2pm->D-ala) (periplasm)
   three linked disacharide pentapeptide murein units (uncrosslinked, middle of chain) <-> 2 D-Alanine + three disacharide linked murein units (pentapeptide crosslinked tetrapeptide (A2pm->D-ala) tetrapeptide corsslinked tetrapeptide (A2pm->D-ala)) (middle of chain)  (cytosol)

360. D-alanine:oxygen oxidoreductase (deaminating), EC 1.4.3.3, 1.4.3.19
   H2O + O2 + D-Alanine -> NH3 + Pyruvate + H2O2  (cytosol)

361. murein D,D-carboxypeptidase (murein5px4p) (periplasm), EC 3.4.16.4
   H2O + two disacharide linked murein units, pentapeptide crosslinked tetrapeptide (A2pm->D-ala) (middle of chain) <-> D-Alanine + two disacharide linked murein units, tetrapeptide corsslinked tetrapeptide (A2pm->D-ala) (middle of chain)  (cytosol)

362. murein D,D-carboxypeptidase (murein5px4px4p) (periplasm), EC 3.4.16.4
   H2O + three disacharide linked murein units (pentapeptide crosslinked tetrapeptide (A2pm->D-ala) tetrapeptide corsslinked tetrapeptide (A2pm->D-ala)) (middle of chain) <-> D-Alanine + three disacharide linked murein units (tetrapeptide crosslinked tetrapeptide (A2pm->D-ala) & tetrapeptide corsslinked tetrapeptide (A2pm->D-ala)) (middle of chain)  (cytosol)

363. murein D,D-carboxypeptidase (murein5p5p) (periplasm), EC 3.4.16.4
   H2O + two linked disacharide pentapeptide murein units (uncrosslinked, middle of chain) <-> D-Alanine + two linked disacharide pentapeptide and tetrapeptide murein units (uncrosslinked, middle of chain)  (cytosol)

364. murein D,D-carboxypeptidase (murein5p4p) (periplasm), EC 3.4.16.4
   H2O + two linked disacharide pentapeptide and tetrapeptide murein units (uncrosslinked, middle of chain) <-> D-Alanine + two linked disacharide tetrapeptide murein units (uncrosslinked, middle of chain)  (cytosol)

365. murein D,D-carboxypeptidase (murein5p3p) (periplasm), EC 3.4.16.4
   H2O + two linked disacharide pentapeptide and tripeptide murein units (uncrosslinked, middle of chain) <-> D-Alanine + two linked disacharide tetrapeptide and tripeptide murein units (uncrosslinked, middle of chain)  (cytosol)

366. murein L,D-carboxypeptidase (murein4p3p) (periplasm), EC 3.4.17.13
   H2O + two linked disacharide tetrapeptide and tripeptide murein units (uncrosslinked, middle of chain) <-> D-Alanine + two linked disacharide tripeptide murein units (uncrosslinked, middle of chain)  (cytosol)

367. murein D,D-endopeptidase (murein3px4p) (periplasm)
   H2O + two disacharide linked murein units, tripeptide crosslinked tetrapeptide (A2pm->D-ala) (middle of chain) <-> two linked disacharide tetrapeptide and tripeptide murein units (uncrosslinked, middle of chain)  (cytosol)

368. murein D,D-endopeptidase (murein5px4p) (periplasm)
   H2O + two disacharide linked murein units, pentapeptide crosslinked tetrapeptide (A2pm->D-ala) (middle of chain) <-> two linked disacharide pentapeptide and tetrapeptide murein units (uncrosslinked, middle of chain)  (cytosol)

369. ATP:5-dehydro-2-deoxy-D-gluconate 6-phosphotransferase, EC 2.7.1.92
   ATP + DKH <-> ADP + DKHP  (cytosol)

370. reduced-riboflavin:NADP+ oxidoreductase, EC 1.5.1.30
   NADPH + H+ + Riboflavin -> NADP + Reduced riboflavin  (cytosol)

371. sarcosine:oxygen oxidoreductase (deaminating), EC 1.4.3.19
   H2O + O2 + Sarcosine -> H2O2 + Glyoxalate + Methanamine  (cytosol)

372. methylamine:oxygen oxidoreductase (deaminating) (copper-containing), EC 1.4.3.6, 1.4.3.21
   H2O + O2 + Methanamine -> NH3 + H2O2 + Formaldehyde  (cytosol)

373. N-ethylglycine:oxygen oxidoreductase (deaminating), EC 1.4.3.19
   H2O + O2 + N-Ethylglycine -> H2O2 + Glyoxalate + Ethylamine  (cytosol)

374. L-serine:NADP+ 3-oxidoreductase, EC 1.1.1.276
   NADPH + H+ + 2-Aminomalonate semialdehyde -> NADP + L-Serine  (cytosol)

375. ferreirin:NADP+ oxidoreductase, EC 1.3.1.45
   NADPH + H+ + Dehydroferreirin <-> NADP + Ferreirin  (cytosol)

376. L-iditol:NAD+ 2-oxidoreductase, EC 1.1.1.14
   NADH + H+ + L-Sorbose -> NAD + L-Iditol  (cytosol)

377. benzoate,NADH:oxygen oxidoreductase (1,2-hydroxylating), EC 1.14.12.10
   NADH + O2 + H+ + Benzoate -> NAD + 1,2-Dihydroxycyclohexa-3,5-diene-1-carboxylate  (cytosol)

378. tetrachlorophenol,NADPH:oxygen oxidoreductase (hydroxylating), EC 1.14.13.50
   NADPH + O2 + H+ + 2,3,5,6-Tetrachlorophenol -> H2O + NADP + Tetrachlorohydroquinone  (cytosol)

379. phenylacetone,NADPH:oxygen oxidoreductase, EC 1.14.13.92
   NADPH + O2 + H+ + Phenylacetone -> H2O + NADP + benzylacetate  (cytosol)

380. 5'-ribonucleotide phosphohydrolase, EC 3.1.3.5
   H2O + 5'-Ribonucleotide -> Phosphate + H+ + Ribonucleoside  (cytosol)

381. D-glucitol:NADP+ oxidoreductase, EC 1.1.1.289
   NADPH + H+ + L-Sorbose -> NADP + Sorbitol  (cytosol)

382. 6-(2-Amino-2-carboxyethyl)-7,8-dioxo-7,8-dihydroquinoline-2,4-, EC 1.3.3.11
   3 O2 + 6-(2-Amino-2-carboxyethyl)-7,8-dioxo-7,8-dihydroquinoline-2,4- dicarboxylate -> 2 H2O + 2 H2O2 + H+ + Pyrroloquinoline-quinone  (cytosol)

383. rxn03431, EC 1.1.99.8
   Pyrroloquinoline-quinone + NA 1986 -> PQQH2 + 2-Propyn-1-al  (cytosol)

384. 2-Propyn-1-al:NAD+ oxidoreductase, EC 1.2.1.3
   H2O + NAD + 2-Propyn-1-al -> NADH + 2 H+ + Propynoate  (cytosol)

385. Choline:(PQQ) 1-oxidoreductase, EC 1.1.99.1
   Pyrroloquinoline-quinone + Choline -> Betaine aldehyde + PQQH2  (cytosol)

386. S-prenyl-L-cysteine:oxygen oxidoreductase, EC 1.8.3.5
   H2O + O2 + Prenyl-L-cysteine -> H2O2 + L-Cysteine + Prenal  (cytosol)

387. FACOAL140(ISO), EC 6.2.1.3
   ATP + CoA + H+ + fa1 -> PPi + AMP + fa1coa  (cytosol)

388. isotetradecanoyl-1-acylglycerol-3-phosphate O-acyltransferase, EC 2.3.1.51
   fa1coa + 1-isotetradecanoyl-sn-glycerol 3-phosphate -> CoA + 1,2-diisotetradecanoyl-sn-glycerol 3-phosphate  (cytosol)

389. FACOAL150(anteiso), EC 6.2.1.3
   ATP + CoA + H+ + fa4 -> PPi + AMP + fa4coa  (cytosol)

390. anteisopentadecanoyl-1-acylglycerol-3-phosphate O-acyltransferase, EC 2.3.1.51
   fa4coa + 1-anteisopentadecanoyl-sn-glycerol 3-phosphate -> CoA + 1,2-dianteisopentadecanoyl-sn-glycerol 3-phosphate  (cytosol)

391. FACOAL150(ISO), EC 6.2.1.3
   ATP + CoA + H+ + fa3 -> PPi + AMP + fa3coa  (cytosol)

392. isopentadecanoyl-1-acylglycerol-3-phosphate O-acyltransferase, EC 2.3.1.51
   fa3coa + 1-isopentadecanoyl-sn-glycerol 3-phosphate -> CoA + 1,2-diisopentadecanoyl-sn-glycerol 3-phosphate  (cytosol)

393. FACOAL160(ISO), EC 6.2.1.3
   ATP + CoA + H+ + fa6 -> PPi + AMP + fa6coa  (cytosol)

394. isohexadecanoyl-1-acylglycerol-3-phosphate O-acyltransferase, EC 2.3.1.51
   fa6coa + 1-isohexadecanoyl-sn-glycerol 3-phosphate -> CoA + 1,2-diisohexadecanoyl-sn-glycerol 3-phosphate  (cytosol)

395. FACOAL170(anteiso), EC 6.2.1.3
   ATP + CoA + H+ + fa12 -> PPi + AMP + fa12coa  (cytosol)

396. anteisoheptadecanoyl-1-acylglycerol-3-phosphate O-acyltransferase, EC 2.3.1.51
   fa12coa + 1-anteisoheptadecanoyl-sn-glycerol 3-phosphate -> CoA + 1,2-dianteisoheptadecanoyl-sn-glycerol 3-phosphate  (cytosol)

397. FACOAL170(ISO), EC 6.2.1.3
   ATP + CoA + H+ + fa11 -> PPi + AMP + fa11coa  (cytosol)

398. isoheptadecanoyl-1-acylglycerol-3-phosphate O-acyltransferase, EC 2.3.1.51
   fa11coa + 1-isoheptadecanoyl-sn-glycerol 3-phosphate -> CoA + 1,2-diisoheptadecanoyl-sn-glycerol 3-phosphate  (cytosol)

399. Chloride:hydrogen-peroxide oxidoreductase, EC 1.11.1.10
   H2O2 + 2 Cl- + 2 RH <-> 2 H2O + 2 RCl  (cytosol)

400. chloride:hydrogen-peroxide oxidoreductase, EC 1.11.1.10
   H2O2 + Cl- + RH <-> 2 H2O + RCl  (cytosol)

401. 3-Acylpyruvate acylhydrolase, EC 3.7.1.5
   H2O + 3-Acylpyruvate -> Pyruvate + Carboxylic acid + H+  (cytosol)

402. Secondary_alcohol:NAD+ oxidoreductase, EC 1.1.1.1
   NADH + H+ + Ketone -> NAD + Secondary alcohol  (cytosol)

403. Orthophosphoric-monoester phosphohydrolase (alkaline optimum), EC 3.1.3.1, 3.1.3.2
   H2O + Phosphate monoester -> Phosphate + Alcohol + H+  (cytosol)

404. Carboxylic-ester hydrolase, EC 3.1.1.1
   H2O + Carboxylic ester -> Carboxylic acid + Alcohol + H+  (cytosol)

405. Dethiobiotin:sulfur sulfurtransferase, EC 2.8.1.6
   2 S-Adenosyl-L-methionine + S + Dethiobiotin -> 2 L-Methionine + BIOT + 2 5'-Deoxyadenosine  (cytosol)

406. L-Histidinal:NAD+ oxidoreductase, EC 1.1.1.23
   2 NADH + H+ + L-Histidine -> H2O + 2 NAD + L-Histidinal  (cytosol)

407. N-Acyl-L-amino-acid amidohydrolase, EC 3.5.1.14
   H2O + N-Acyl-L-amino acid -> Carboxylic acid + H+ + L-Amino acid  (cytosol)

408. L-Ornithine:2-oxo-acid aminotransferase, EC 2.6.1.13
   Ornithine + 2-Oxo acid <-> H+ + L-Glutamate5-semialdehyde + L-Amino acid  (cytosol)

409. glutamate-5-semialdehyde dehydrogenase, EC 1.2.1.41
   NADH + L-Glutamyl 5-phosphate <-> NAD + Phosphate + L-Glutamate5-semialdehyde  (cytosol)

410. Proline dehydrogenase
   H2O + FAD + L-Proline <-> L-Glutamate5-semialdehyde + FADH2  (cytosol)

411. N-carbamoyl-L-amino acid amidohydrolase, EC 3.5.1.87
   H2O + H+ + N-Carbamoyl-L-amino acid <-> CO2 + NH3 + L-Amino acid  (cytosol)

412. 2-Lysophosphatidylcholine acylhydrolase, EC 3.1.1.5
   2 H2O + Lecithin -> 2 Carboxylic acid + 2 H+ + Glycerophosphocholine  (cytosol)

413. Phosphatidylcholine 2-acylhydrolase, EC 3.1.1.4
   H2O + Lecithin -> Carboxylic acid + H+ + 2-Lysolecithin  (cytosol)

414. (S)-2-Hydroxy-acid:oxygen 2-oxidoreductase, EC 1.1.3.15
   O2 + (S)-2-Hydroxyacid -> H2O2 + 2-Oxo acid  (cytosol)

415. rxn05778, EC 1.4.1.1, 1.4.1.2, 1.4.1.3, 1.4.1.4, 1.4.1.5, 1.4.1.7, 1.4.1.8, 1.4.1.9, 1.4.1.10, 1.4.1.12, 1.4.1.15, 1.4.1.19, 1.4.1.20
   NADH + NH3 + 2-Oxo acid -> H2O + NAD + alpha-Amino acid  (cytosol)

416. rxn05779, EC 1.4.1.1, 1.4.1.2, 1.4.1.3, 1.4.1.4, 1.4.1.5, 1.4.1.7, 1.4.1.8, 1.4.1.9, 1.4.1.10, 1.4.1.12, 1.4.1.15, 1.4.1.19, 1.4.1.20
   NADPH + NH3 + 2-Oxo acid -> H2O + NADP + alpha-Amino acid  (cytosol)

417. 2,3-Dimethylmalate pyruvate-lyase, EC 4.1.3.32
   (2R,3S)-2,3-Dimethylmalate -> Pyruvate + Propionate  (cytosol)

418. triacylglycerol acylhydrolase, EC 3.1.1.3, 3.1.1.34, 3.1.1.79
   H2O + Triglyceride -> Carboxylic acid + H+ + 1,2-Diacyl-sn-glycerol  (cytosol)

419. 1,2-Diacyl-sn-glycerol acylhydrolase, EC 3.1.1.3
   H2O + 1,2-Diacyl-sn-glycerol -> Carboxylic acid + H+ + 2-Glyceride  (cytosol)

420. Acyl-CoA:2-acylglycerol O-acyltransferase, EC 2.3.1.22
   2-Glyceride + Acyl-CoA -> CoA + 1,2-Diacyl-sn-glycerol  (cytosol)

421. acyl-[acyl-carrier-protein]:NAD+ oxidoreductase, EC 1.3.1.9
   NADH + H+ + trans-2,3-Dehydroacyl-[acyl-carrier protein] -> NAD + Acyl-[acyl-carrier protein]  (cytosol)

422. Acyl-[acyl-carrier protein]:NADP+ oxidoreductase (A-specific), EC 1.3.1.10, 1.3.1.39
   NADPH + H+ + trans-2,3-Dehydroacyl-[acyl-carrier protein] -> NADP + Acyl-[acyl-carrier protein]  (cytosol)

423. RCH2NH2:oxygen oxidoreductase(deaminating)(flavin-containing), EC 1.4.3.4, 1.4.3.6, 1.4.3.21
   H2O + O2 + H+ + RCH2NH2 -> NH3 + H2O2 + RCHO  (cytosol)